Protein biosynthesis > ribosome biogenesis > large ribosomal subunit (LSU) > LSU processome
Pisum sativum, MapMan bin assignment (PLAZA 5.0)

Identifier: 17.1.2.2
Parent bin: Protein biosynthesis > ribosome biogenesis > large ribosomal subunit (LSU)
Child terms with annotated genes: Protein biosynthesis > ribosome biogenesis > large ribosomal subunit (LSU) > LSU processome > pre-60S ribosomal subunit nuclear assembly (22); Protein biosynthesis > ribosome biogenesis > large ribosomal subunit (LSU) > LSU processome > pre-60S ribosomal subunit nuclear export (19); Protein biosynthesis > ribosome biogenesis > large ribosomal subunit (LSU) > LSU processome > 60S ribosomal subunit cytoplasmic maturation (9)

Protein biosynthesis > ribosome biogenesis > large ribosomal subunit (LSU) > LSU processome > pre-60S ribosomal subunit nuclear assembly (22):
Psat2g040720, Psat7g177400, Psat5g297560, Psat0s1782g0040, Psat6g240320, Psat1g081880, Psat4g164400, Psat0s1511g0040, Psat4g062600, Psat0s4552g0080, Psat1g067800, Psat6g110240, Psat3g028160, Psat6g221600, Psat5g237960, Psat2g139240, Psat2g006920, Psat5g297440, Psat4g140720, Psat0s1535g0080, Psat6g078200, Psat6g165000

Protein biosynthesis > ribosome biogenesis > large ribosomal subunit (LSU) > LSU processome > pre-60S ribosomal subunit nuclear export (19):
Psat1g099480, Psat1g136480, Psat1g207400, Psat1g220040, Psat2g014720, Psat2g014800, Psat2g014840, Psat2g014960, Psat2g015040, Psat2g016360, Psat3g124440, Psat3g126040, Psat4g180280, Psat4g187880, Psat5g119160, Psat5g240720, Psat6g074040, Psat6g226520, Psat7g194920

Protein biosynthesis > ribosome biogenesis > large ribosomal subunit (LSU) > LSU processome > 60S ribosomal subunit cytoplasmic maturation (9):
- Psat1g039480
- Psat1g114800
- Psat4g027720
- Psat5g165320
- Psat6g032480
- Psat6g111600
- Psat6g114680
- Psat7g029680
- Psat7g204840
